Siroheme biosynthesis in Conexibacter woesei DSM 14684

Class: Porphyrin-containing compound metabolism. Proteins placed by automatic annotation (unreviewed entries).

Sub-pathway: sirohydrochlorin from precorrin-2
Step 1 of 1: precorrin-2 dehydrogenase (EC 1.3.1.76). Genes: Cwoe_5870 (D3F2Y9)
  precorrin-2 + NAD(+) = sirohydrochlorin + NADH + 2 H(+) [RHEA:15613]
